Organism: Sinorhizobium terangae. Proteins placed by automatic annotation (unreviewed entries).

Sub-pathway: L-serine from 3-phospho-D-glycerate
Step 1 of 3: phosphoglycerate dehydrogenase (EC 1.1.1.95). Genes: GHK62_01145 (A0A6N7L648)
  (2R)-3-phosphoglycerate + NAD(+) = 3-phosphooxypyruvate + NADH + H(+) [RHEA:12641]
Step 2 of 3: phosphoserine transaminase (EC 2.6.1.52). Genes: GHK62_01150 (A0A6N7L836)
  O-phospho-L-serine + 2-oxoglutarate = 3-phosphooxypyruvate + L-glutamate [RHEA:14329]
Step 3 of 3: phosphoserine phosphatase (EC 3.1.3.3). Genes: serB (GHK62_00740, A0A6N7L5W4)
  O-phospho-D-serine + H2O = D-serine + phosphate [RHEA:24873]
  O-phospho-L-serine + H2O = L-serine + phosphate [RHEA:21208]

Pathway: L-serine biosynthesis (amino-acid biosynthesis) in Sinorhizobium terangae.
